Adenosylcobalamin biosynthesis in Pollutimonas harenae

Class: Cofactor biosynthesis. Proteins placed by automatic annotation (unreviewed entries).

Sub-pathway: precorrin-2 from uroporphyrinogen III
Step 1 of 1: uroporphyrinogen-III C-methyltransferase (EC 2.1.1.107); precorrin-2 dehydrogenase (EC 1.3.1.76); sirohydrochlorin ferrochelatase (EC 4.99.1.4). Genes: cobA (H0A62_12500, A0A853H5H3)
  uroporphyrinogen III + 2 S-adenosyl-L-methionine = precorrin-2 + 2 S-adenosyl-L-homocysteine + H(+) [RHEA:32459]
  precorrin-2 + NAD(+) = sirohydrochlorin + NADH + 2 H(+) [RHEA:15613]
  siroheme + 2 H(+) = sirohydrochlorin + Fe(2+) [RHEA:24360]
